EMBL GEMs Beijerinckia indica subsp indica ATCC 9039: Cell Envelope Biosynthesis
Organism: Beijerinckia indica subsp indica ATCC 9039
128 reactions and 47 genes.
The model file names no subsystems; reactions are grouped by the subsystem or pathway that their identifiers have in BiGG, VMH, KEGG or MetaCyc, so a group may be only a fragment of its pathway.

- Acetoacetyl-ACP + H+ + Nicotinamide adenine dinucleotide phosphate - reduced ⇌ (3R)-3-Hydroxyacyl-[acyl-carrier protein] + Nicotinamide adenine dinucleotide phosphate in the cytosol. 3-oxoacyl-[acyl-carrier-protein] reductase (n-C4:0) (EC 1.1.1.100), encoded by WP_012383437.1 or WP_012385265.1 or WP_012385811.1.
- (3R)-3-Hydroxyacyl-[acyl-carrier protein] → But-2-enoyl-[acyl-carrier protein] + H2O in the cytosol. 3-hydroxyacyl-[acyl-carrier-protein] dehydratase (n-C4:0) (EC 4.2.1.58), encoded by WP_012383345.1 or WP_012386394.1.
- But-2-enoyl-[acyl-carrier protein] + H+ + Nicotinamide adenine dinucleotide - reduced → Butyryl-ACP (n-C4:0ACP) + Nicotinamide adenine dinucleotide in the cytosol. Enoyl-[acyl-carrier-protein] reductase (NADH) (n-C4:0) (EC 2.3.1.-), encoded by WP_012383343.1 or WP_012384102.1 or WP_012385068.1.
- Butyryl-ACP (n-C4:0ACP) + H+ + Malonyl-[acyl-carrier protein] → 3-Oxohexanoyl-[acyl-carrier protein] + Acyl carrier protein + CO2 in the cytosol. 3-oxoacyl-[acyl-carrier-protein] synthase (n-C6:0) (EC 2.3.1.86), encoded by WP_012383344.1 or WP_012385263.1 or WP_012386392.1 or WP_041778150.1.
- 3-Oxohexanoyl-[acyl-carrier protein] + H+ + Nicotinamide adenine dinucleotide phosphate - reduced ⇌ (R)-3-Hydroxyhexanoyl-[acyl-carrier protein] + Nicotinamide adenine dinucleotide phosphate in the cytosol. 3-oxoacyl-[acyl-carrier-protein] reductase (n-C6:0) (EC 2.3.1.86), encoded by WP_012383437.1 or WP_012385265.1 or WP_012385811.1.
- (R)-3-Hydroxyhexanoyl-[acyl-carrier protein] → H2O + Trans-Hex-2-enoyl-[acyl-carrier protein] in the cytosol. 3-hydroxyacyl-[acyl-carrier-protein] dehydratase (n-C6:0) (EC 4.2.1.59), encoded by WP_012383345.1 or WP_012386394.1.
- H+ + Nicotinamide adenine dinucleotide - reduced + Trans-Hex-2-enoyl-[acyl-carrier protein] → Hexanoyl-ACP (n-C6:0ACP) + Nicotinamide adenine dinucleotide in the cytosol. Enoyl-[acyl-carrier-protein] reductase (NADH) (n-C6:0) (EC 2.3.1.-), encoded by WP_012383343.1 or WP_012384102.1 or WP_012385068.1.
- H+ + Hexanoyl-ACP (n-C6:0ACP) + Malonyl-[acyl-carrier protein] → 3-Oxooctanoyl-[acyl-carrier protein] + Acyl carrier protein + CO2 in the cytosol. 3-oxoacyl-[acyl-carrier-protein] synthase (n-C8:0) (EC 2.3.1.86), encoded by WP_012383344.1 or WP_012385263.1 or WP_012386392.1 or WP_041778150.1.
- 3-Oxooctanoyl-[acyl-carrier protein] + H+ + Nicotinamide adenine dinucleotide phosphate - reduced ⇌ (R)-3-Hydroxyoctanoyl-[acyl-carrier protein] + Nicotinamide adenine dinucleotide phosphate in the cytosol. 3-oxoacyl-[acyl-carrier-protein] reductase (n-C8:0) (EC 2.3.1.86), encoded by WP_012383437.1 or WP_012385265.1 or WP_012385811.1.
- (R)-3-Hydroxyoctanoyl-[acyl-carrier protein] → H2O + Trans-Oct-2-enoyl-[acyl-carrier protein] in the cytosol. 3-hydroxyacyl-[acyl-carrier-protein] dehydratase (n-C8:0) (EC 4.2.1.59), encoded by WP_012383345.1 or WP_012386394.1.
- H+ + Nicotinamide adenine dinucleotide - reduced + Trans-Oct-2-enoyl-[acyl-carrier protein] → Nicotinamide adenine dinucleotide + Octanoyl-ACP (n-C8:0ACP) in the cytosol. Enoyl-[acyl-carrier-protein] reductase (NADH) (n-C8:0) (EC 2.3.1.-), encoded by WP_012383343.1 or WP_012384102.1 or WP_012385068.1.
- H+ + Malonyl-[acyl-carrier protein] + Octanoyl-ACP (n-C8:0ACP) → 3-Oxodecanoyl-[acyl-carrier protein] + Acyl carrier protein + CO2 in the cytosol. 3-oxoacyl-[acyl-carrier-protein] synthase (n-C10:0) (EC 2.3.1.86), encoded by WP_012383344.1 or WP_012385263.1 or WP_012386392.1 or WP_041778150.1.
- 3-Oxodecanoyl-[acyl-carrier protein] + H+ + Nicotinamide adenine dinucleotide phosphate - reduced ⇌ (R)-3-Hydroxydecanoyl-[acyl-carrier protein] + Nicotinamide adenine dinucleotide phosphate in the cytosol. 3-oxoacyl-[acyl-carrier-protein] reductase (n-C10:0) (EC 2.3.1.86), encoded by WP_012383437.1 or WP_012385265.1 or WP_012385811.1.
- (R)-3-Hydroxydecanoyl-[acyl-carrier protein] → H2O + Trans-Dec-2-enoyl-[acyl-carrier protein] in the cytosol. 3-hydroxyacyl-[acyl-carrier-protein] dehydratase (n-C10:0) (EC 4.2.1.59), encoded by WP_012383345.1 or WP_012386394.1.
- H+ + Nicotinamide adenine dinucleotide - reduced + Trans-Dec-2-enoyl-[acyl-carrier protein] → Decanoyl-ACP (n-C10:0ACP) + Nicotinamide adenine dinucleotide in the cytosol. Enoyl-[acyl-carrier-protein] reductase (NADH) (n-C10:0) (EC 2.3.1.-), encoded by WP_012383343.1 or WP_012384102.1 or WP_012385068.1.
- Decanoyl-ACP (n-C10:0ACP) + H+ + Malonyl-[acyl-carrier protein] → 3-Oxododecanoyl-[acyl-carrier protein] + Acyl carrier protein + CO2 in the cytosol. 3-oxoacyl-[acyl-carrier-protein] synthase (n-C12:0) (EC 2.3.1.86), encoded by WP_012383344.1 or WP_012385263.1 or WP_012386392.1 or WP_041778150.1.
- 3-Oxododecanoyl-[acyl-carrier protein] + H+ + Nicotinamide adenine dinucleotide phosphate - reduced ⇌ (R)-3-Hydroxydodecanoyl-[acyl-carrier protein] + Nicotinamide adenine dinucleotide phosphate in the cytosol. 3-oxoacyl-[acyl-carrier-protein] reductase (n-C12:0) (EC 2.3.1.86), encoded by WP_012383437.1 or WP_012385265.1 or WP_012385811.1.
- (R)-3-Hydroxydodecanoyl-[acyl-carrier protein] → H2O + Trans-Dodec-2-enoyl-[acyl-carrier protein] in the cytosol. 3-hydroxyacyl-[acyl-carrier-protein] dehydratase (n-C12:0) (EC 4.2.1.59), encoded by WP_012383345.1 or WP_012386394.1.
- H+ + Nicotinamide adenine dinucleotide - reduced + Trans-Dodec-2-enoyl-[acyl-carrier protein] → Dodecanoyl-ACP (n-C12:0ACP) + Nicotinamide adenine dinucleotide in the cytosol. Enoyl-[acyl-carrier-protein] reductase (NADH) (n-C12:0) (EC 2.3.1.-), encoded by WP_012383343.1 or WP_012384102.1 or WP_012385068.1.
- Dodecanoyl-ACP (n-C12:0ACP) + H+ + Malonyl-[acyl-carrier protein] → 3-Oxotetradecanoyl-[acyl-carrier protein] + Acyl carrier protein + CO2 in the cytosol. 3-oxoacyl-[acyl-carrier-protein] synthase (n-C14:0) (EC 2.3.1.86), encoded by WP_012383344.1 or WP_012385263.1 or WP_012386392.1 or WP_041778150.1.
- 3-Oxotetradecanoyl-[acyl-carrier protein] + H+ + Nicotinamide adenine dinucleotide phosphate - reduced ⇌ (R)-3-Hydroxytetradecanoyl-[acyl-carrier protein] + Nicotinamide adenine dinucleotide phosphate in the cytosol. 3-oxoacyl-[acyl-carrier-protein] reductase (n-C14:0) (EC 2.3.1.86), encoded by WP_012383437.1 or WP_012385265.1 or WP_012385811.1.
- (R)-3-Hydroxytetradecanoyl-[acyl-carrier protein] → H2O + Trans-Tetradec-2-enoyl-[acyl-carrier protein] in the cytosol. 3-hydroxyacyl-[acyl-carrier-protein] dehydratase (n-C14:0) (EC 4.2.1.59), encoded by WP_012383345.1 or WP_012386394.1.
- H+ + Nicotinamide adenine dinucleotide - reduced + Trans-Tetradec-2-enoyl-[acyl-carrier protein] → Myristoyl-ACP (n-C14:0ACP) + Nicotinamide adenine dinucleotide in the cytosol. Enoyl-[acyl-carrier-protein] reductase (NADH) (n-C14:0) (EC 2.3.1.-), encoded by WP_012383343.1 or WP_012384102.1 or WP_012385068.1.
- H+ + Malonyl-[acyl-carrier protein] + Myristoyl-ACP (n-C14:0ACP) → 3-Oxohexadecanoyl-[acyl-carrier protein] + Acyl carrier protein + CO2 in the cytosol. 3-oxoacyl-[acyl-carrier-protein] synthase (n-C16:0) (EC 2.3.1.86), encoded by WP_012383344.1 or WP_012385263.1 or WP_012386392.1 or WP_041778150.1.
- 3-Oxohexadecanoyl-[acyl-carrier protein] + H+ + Nicotinamide adenine dinucleotide phosphate - reduced ⇌ R-3-hydroxypalmitoyl-[acyl-carrier protein] + Nicotinamide adenine dinucleotide phosphate in the cytosol. 3-oxoacyl-[acyl-carrier-protein] reductase (n-C16:0) (EC 2.3.1.86), encoded by WP_012383437.1 or WP_012385265.1 or WP_012385811.1.
- R-3-hydroxypalmitoyl-[acyl-carrier protein] → H2O + Trans-Hexadec-2-enoyl-[acyl-carrier protein] in the cytosol. 3-hydroxyacyl-[acyl-carrier-protein] dehydratase (n-C16:0) (EC 4.2.1.59), encoded by WP_012383345.1 or WP_012386394.1.
- H+ + Nicotinamide adenine dinucleotide - reduced + Trans-Hexadec-2-enoyl-[acyl-carrier protein] → Nicotinamide adenine dinucleotide + Palmitoyl-ACP (n-C16:0ACP) in the cytosol. Enoyl-[acyl-carrier-protein] reductase (NADH) (n-C16:0) (EC 1.3.1.9), encoded by WP_012383343.1 or WP_012384102.1 or WP_012385068.1.
- H+ + Malonyl-[acyl-carrier protein] + Palmitoyl-ACP (n-C16:0ACP) → 3-Oxooctadecanoyl-[acyl-carrier protein] + Acyl carrier protein + CO2 in the cytosol. 3-oxoacyl-[acyl-carrier-protein] synthase (n-C18:0) (EC 2.3.1.41), encoded by WP_012383344.1 or WP_012385263.1 or WP_012386392.1 or WP_041778150.1.
- 3-Oxooctadecanoyl-[acyl-carrier protein] + H+ + Nicotinamide adenine dinucleotide phosphate - reduced ⇌ (R)-3-Hydroxyoctadecanoyl-[acyl-carrier protein] + Nicotinamide adenine dinucleotide phosphate in the cytosol. 3-oxoacyl-[acyl-carrier-protein] reductase (n-C18:0) (EC 1.1.1.100), encoded by WP_012383437.1 or WP_012385265.1 or WP_012385811.1.
- (R)-3-Hydroxyoctadecanoyl-[acyl-carrier protein] → H2O + Trans-octadec-2-enoyl-[acyl-carrier protein] in the cytosol. 3-hydroxyacyl-[acyl-carrier-protein] dehydratase (n-C18:0) (EC 4.2.1.61), encoded by WP_012383345.1 or WP_012386394.1.
- H+ + Nicotinamide adenine dinucleotide - reduced + Trans-octadec-2-enoyl-[acyl-carrier protein] → Nicotinamide adenine dinucleotide + Octadecanoyl-ACP (n-C18:0ACP) in the cytosol. Enoyl-[acyl-carrier-protein] reductase (NADH) (n-C18:0) (EC 1.3.1.9), encoded by WP_012383343.1 or WP_012384102.1 or WP_012385068.1.
- H+ + Nicotinamide adenine dinucleotide phosphate - reduced + Trans-octadec-2-enoyl-[acyl-carrier protein] → Nicotinamide adenine dinucleotide phosphate + Octadecanoyl-ACP (n-C18:0ACP) in the cytosol. Enoyl-[acyl-carrier-protein] reductase (NADPH) (n-C18:0) (EC 1.3.1.10), encoded by WP_012383343.1 or WP_012384102.1.
- Acyl carrier protein + ATP + Tetradecanoate (n-C14:0) → AMP + Myristoyl-ACP (n-C14:0ACP) + Diphosphate in the cytosol. Acyl-[acyl-carrier-protein] synthetase (n-C14:0) (EC 6.2.1.20), encoded by WP_012383859.1 or WP_081433764.1.
- Acyl carrier protein + ATP + Tetradecenoate (n-C14:1) → AMP + Diphosphate + Cis-tetradec-7-enoyl-[acyl-carrier protein] (n-C14:1) in the cytosol. Acyl-[acyl-carrier-protein] synthetase  (n-C14:1) (EC 6.2.1.20), encoded by WP_012383859.1 or WP_081433764.1.
- H+ + Malonyl-[acyl-carrier protein] + Cis-tetradec-7-enoyl-[acyl-carrier protein] (n-C14:1) → 3-oxo-cis-palm-9-eoyl-[acyl-carrier protein] + Acyl carrier protein + CO2 in the cytosol. 3-oxoacyl-[acyl-carrier-protein] synthase (n-C16:1) (EC 2.3.1.41), encoded by WP_012383344.1 or WP_012385263.1 or WP_012386392.1 or WP_041778150.1.
- 3-oxo-cis-palm-9-eoyl-[acyl-carrier protein] + H+ + Nicotinamide adenine dinucleotide phosphate - reduced → (R)-3-hydroxy-cis-palm-9-eoyl-[acyl-carrier protein] + Nicotinamide adenine dinucleotide phosphate in the cytosol. 3-oxoacyl-[acyl-carrier-protein] reductase (n-C16:1) (EC 1.1.1.100), encoded by WP_012383437.1 or WP_012385265.1 or WP_012385811.1.
- (R)-3-hydroxy-cis-palm-9-eoyl-[acyl-carrier protein] → H2O + Trans-3-cis-9-palmitoleoyl-[acyl-carrier protein] in the cytosol. 3-hydroxyacyl-[acyl-carrier-protein] dehydratase (n-C16:1) (EC 4.2.1.61), encoded by WP_012383345.1 or WP_012386394.1.
- H+ + Nicotinamide adenine dinucleotide - reduced + Trans-3-cis-9-palmitoleoyl-[acyl-carrier protein] → Cis-hexadec-9-enoyl-[acyl-carrier protein] (n-C16:1) + Nicotinamide adenine dinucleotide in the cytosol. Enoyl-[acyl-carrier-protein] reductase (NADH) (n-C16:1) (EC 1.3.1.9), encoded by WP_012383343.1 or WP_012384102.1 or WP_012385068.1.
- H+ + Cis-hexadec-9-enoyl-[acyl-carrier protein] (n-C16:1) + Malonyl-[acyl-carrier protein] → 3-oxo-cis-vacc-11-enoyl-[acyl-carrier protein] + Acyl carrier protein + CO2 in the cytosol. 3-oxoacyl-[acyl-carrier-protein] synthase (n-C18:1) (EC 2.3.1.179), encoded by WP_012383344.1 or WP_012385263.1 or WP_012386392.1 or WP_041778150.1.
- 3-oxo-cis-vacc-11-enoyl-[acyl-carrier protein] + H+ + Nicotinamide adenine dinucleotide phosphate - reduced → (R)-3-hydroxy-cis-vacc-11-enoyl-[acyl-carrier protein] + Nicotinamide adenine dinucleotide phosphate in the cytosol. 3-oxoacyl-[acyl-carrier-protein] reductase (n-C18:1) (EC 1.1.1.100), encoded by WP_012383437.1 or WP_012385265.1 or WP_012385811.1.
- (R)-3-hydroxy-cis-vacc-11-enoyl-[acyl-carrier protein] → H2O + Trans-3-cis-11-vacceoyl-[acyl-carrier protein] in the cytosol. 3-hydroxyacyl-[acyl-carrier-protein] dehydratase (n-C18:1) (EC 4.2.1.61), encoded by WP_012383345.1 or WP_012386394.1.
- H+ + Nicotinamide adenine dinucleotide - reduced + Trans-3-cis-11-vacceoyl-[acyl-carrier protein] → Nicotinamide adenine dinucleotide + Cis-octadec-11-enoyl-[acyl-carrier protein] (n-C18:1) in the cytosol. Enoyl-[acyl-carrier-protein] reductase (NADH) (n-C18:1) (EC 1.3.1.9), encoded by WP_012383343.1 or WP_012384102.1 or WP_012385068.1.
- H+ + Nicotinamide adenine dinucleotide phosphate - reduced + Trans-3-cis-11-vacceoyl-[acyl-carrier protein] → Nicotinamide adenine dinucleotide phosphate + Cis-octadec-11-enoyl-[acyl-carrier protein] (n-C18:1) in the cytosol. Enoyl-[acyl-carrier-protein] reductase (NADPH) (n-C18:1) (EC 1.3.1.10), encoded by WP_012383343.1 or WP_012384102.1.
- Acyl carrier protein + ATP + Hexadecanoate (n-C16:0) → AMP + Palmitoyl-ACP (n-C16:0ACP) + Diphosphate in the cytosol. Acyl-[acyl-carrier-protein] synthetase  (n-C16:0) (EC 6.2.1.20), encoded by WP_012383859.1 or WP_081433764.1.
- Acyl carrier protein + ATP + Hexadecenoate (n-C16:1) → AMP + Cis-hexadec-9-enoyl-[acyl-carrier protein] (n-C16:1) + Diphosphate in the cytosol. Acyl-[acyl-carrier-protein] synthetase  (n-C16:1), encoded by WP_012383859.1 or WP_081433764.1.
- Acyl carrier protein + ATP + Octadecenoate (n-C18:1) → AMP + Cis-octadec-11-enoyl-[acyl-carrier protein] (n-C18:1) + Diphosphate in the cytosol. Acyl-[acyl-carrier-protein] synthetase  (n-C18:1), encoded by WP_012383859.1 or WP_081433764.1.
- Acyl carrier protein + ATP + Octadecanoate (n-C18:0) → AMP + Octadecanoyl-ACP (n-C18:0ACP) + Diphosphate in the cytosol. Acyl-[acyl-carrier-protein] synthetase  (n-C18:0) (EC 6.2.1.20), encoded by WP_012383859.1 or WP_081433764.1.
- Acyl carrier protein + ATP + Dodecanoate (n-C12:0) → AMP + Dodecanoyl-ACP (n-C12:0ACP) + Diphosphate in the cytosol. Acyl-[acyl-carrier-protein] synthetase  (n-C12:0) (EC 6.2.1.), encoded by WP_012383859.1 or WP_081433764.1.
- Acyl carrier protein + ATP + Decanoate (n-C10:0) → AMP + Decanoyl-ACP (n-C10:0ACP) + Diphosphate in the cytosol. Acyl-[acyl-carrier-protein] synthetase  (n-C10:0) (EC 6.2.1.20), encoded by WP_012383859.1 or WP_081433764.1.
- Acyl carrier protein + ATP + Octanoate (n-C8:0) → AMP + Octanoyl-ACP (n-C8:0ACP) + Diphosphate in the cytosol. Acyl-[acyl-carrier-protein] synthetase  (n-C8:0) (EC 6.2.1.), encoded by WP_012383859.1 or WP_081433764.1.
- H+ + Nicotinamide adenine dinucleotide phosphate - reduced + Trans-3-cis-9-palmitoleoyl-[acyl-carrier protein] → Cis-hexadec-9-enoyl-[acyl-carrier protein] (n-C16:1) + Nicotinamide adenine dinucleotide phosphate in the cytosol. Enoyl-[acyl-carrier-protein] reductase (NADPH) (n-C16:1) (EC 1.3.1.10), encoded by WP_012383343.1 or WP_012384102.1.
- H+ + Nicotinamide adenine dinucleotide phosphate - reduced + Trans-Hexadec-2-enoyl-[acyl-carrier protein] → Nicotinamide adenine dinucleotide phosphate + Palmitoyl-ACP (n-C16:0ACP) in the cytosol. Enoyl-[acyl-carrier-protein] reductase (NADPH) (n-C16:0) (EC 1.3.1.10), encoded by WP_012383343.1 or WP_012384102.1.
- H+ + Nicotinamide adenine dinucleotide phosphate - reduced + Trans-Tetradec-2-enoyl-[acyl-carrier protein] → Myristoyl-ACP (n-C14:0ACP) + Nicotinamide adenine dinucleotide phosphate in the cytosol. Enoyl-[acyl-carrier-protein] reductase (NADPH) (n-C14:0) (EC 2.3.1.86), encoded by WP_012383343.1 or WP_012384102.1.
- H+ + Nicotinamide adenine dinucleotide phosphate - reduced + Trans-Dodec-2-enoyl-[acyl-carrier protein] → Dodecanoyl-ACP (n-C12:0ACP) + Nicotinamide adenine dinucleotide phosphate in the cytosol. Enoyl-[acyl-carrier-protein] reductase (NADPH) (n-C12:0) (EC 2.3.1.86), encoded by WP_012383343.1 or WP_012384102.1.
- H+ + Nicotinamide adenine dinucleotide phosphate - reduced + Trans-Dec-2-enoyl-[acyl-carrier protein] → Decanoyl-ACP (n-C10:0ACP) + Nicotinamide adenine dinucleotide phosphate in the cytosol. Enoyl-[acyl-carrier-protein] reductase (NADPH) (n-C10:0) (EC 2.3.1.86), encoded by WP_012383343.1 or WP_012384102.1.
- Trans-Dec-2-enoyl-[acyl-carrier protein] ⇌ Cis-dec-3-enoyl-[acyl-carrier protein] (n-C10:1) in the cytosol. Trans-2-decenoyl-ACP isomerase, encoded by WP_012383345.1 or WP_012386394.1.
- Cis-dec-3-enoyl-[acyl-carrier protein] (n-C10:1) + H+ + Malonyl-[acyl-carrier protein] → 3-oxo-cis-dodec-5-enoyl-[acyl-carrier protein] + Acyl carrier protein + CO2 in the cytosol. 3-oxoacyl-[acyl-carrier-protein] synthase (n-C12:1) (EC 2.3.1.41), encoded by WP_012383344.1 or WP_012385263.1 or WP_012386392.1 or WP_041778150.1.
- 3-oxo-cis-dodec-5-enoyl-[acyl-carrier protein] + H+ + Nicotinamide adenine dinucleotide phosphate - reduced → (R)-3-hydroxy-cis-dodec-5-enoyl-[acyl-carrier protein] + Nicotinamide adenine dinucleotide phosphate in the cytosol. 3-oxoacyl-[acyl-carrier-protein] reductase (n-C12:1) (EC 1.1.1.100), encoded by WP_012383437.1 or WP_012385265.1 or WP_012385811.1.
- (R)-3-hydroxy-cis-dodec-5-enoyl-[acyl-carrier protein] → H2O + Trans-3-cis-5-dodecenoyl-[acyl-carrier protein] in the cytosol. 3-hydroxyacyl-[acyl-carrier-protein] dehydratase (n-C12:1) (EC 4.2.1.61), encoded by WP_012383345.1 or WP_012386394.1.
- H+ + Nicotinamide adenine dinucleotide - reduced + Trans-3-cis-5-dodecenoyl-[acyl-carrier protein] → Cis-dodec-5-enoyl-[acyl-carrier protein] (n-C12:1) + Nicotinamide adenine dinucleotide in the cytosol. Enoyl-[acyl-carrier-protein] reductase (NADH) (n-C12:1) (EC 1.3.1.9), encoded by WP_012383343.1 or WP_012384102.1 or WP_012385068.1.
- Cis-dodec-5-enoyl-[acyl-carrier protein] (n-C12:1) + H+ + Malonyl-[acyl-carrier protein] → 3-oxo-cis-myristol-7-eoyl-[acyl-carrier protein] + Acyl carrier protein + CO2 in the cytosol. 3-oxoacyl-[acyl-carrier-protein] synthase (n-C14:1) (EC 2.3.1.41), encoded by WP_012383344.1 or WP_012385263.1 or WP_012386392.1 or WP_041778150.1.
- 3-oxo-cis-myristol-7-eoyl-[acyl-carrier protein] + H+ + Nicotinamide adenine dinucleotide phosphate - reduced → (R)-3-hydroxy-cis-myristol-7-eoyl-[acyl-carrier protein] + Nicotinamide adenine dinucleotide phosphate in the cytosol. 3-oxoacyl-[acyl-carrier-protein] reductase (n-C14:1) (EC 1.1.1.100), encoded by WP_012383437.1 or WP_012385265.1 or WP_012385811.1.
- (R)-3-hydroxy-cis-myristol-7-eoyl-[acyl-carrier protein] → H2O + Trans-3-cis-7-myristoleoyl-[acyl-carrier protein] in the cytosol. 3-hydroxyacyl-[acyl-carrier-protein] dehydratase (n-C14:1) (EC 4.2.1.61), encoded by WP_012383345.1 or WP_012386394.1.
- H+ + Nicotinamide adenine dinucleotide - reduced + Trans-3-cis-7-myristoleoyl-[acyl-carrier protein] → Nicotinamide adenine dinucleotide + Cis-tetradec-7-enoyl-[acyl-carrier protein] (n-C14:1) in the cytosol. Enoyl-[acyl-carrier-protein] reductase (NADH) (n-C14:1) (EC 1.3.1.9), encoded by WP_012383343.1 or WP_012384102.1 or WP_012385068.1.
- H+ + Nicotinamide adenine dinucleotide phosphate - reduced + Trans-3-cis-7-myristoleoyl-[acyl-carrier protein] → Nicotinamide adenine dinucleotide phosphate + Cis-tetradec-7-enoyl-[acyl-carrier protein] (n-C14:1) in the cytosol. Enoyl-[acyl-carrier-protein] reductase (NADPH) (n-C14:1) (EC 1.3.1.10), encoded by WP_012383343.1 or WP_012384102.1.
- H+ + Nicotinamide adenine dinucleotide phosphate - reduced + Trans-3-cis-5-dodecenoyl-[acyl-carrier protein] → Cis-dodec-5-enoyl-[acyl-carrier protein] (n-C12:1) + Nicotinamide adenine dinucleotide phosphate in the cytosol. Enoyl-[acyl-carrier-protein] reductase (NADPH) (n-C12:1) (EC 1.3.1.10), encoded by WP_012383343.1 or WP_012384102.1.
- H+ + Nicotinamide adenine dinucleotide phosphate - reduced + Trans-Oct-2-enoyl-[acyl-carrier protein] → Nicotinamide adenine dinucleotide phosphate + Octanoyl-ACP (n-C8:0ACP) in the cytosol. Enoyl-[acyl-carrier-protein] reductase (NADPH) (n-C8:0) (EC 2.3.1.86), encoded by WP_012383343.1 or WP_012384102.1.
- H+ + Nicotinamide adenine dinucleotide phosphate - reduced + Trans-Hex-2-enoyl-[acyl-carrier protein] → Hexanoyl-ACP (n-C6:0ACP) + Nicotinamide adenine dinucleotide phosphate in the cytosol. Enoyl-[acyl-carrier-protein] reductase (NADPH) (n-C6:0) (EC 2.3.1.86), encoded by WP_012383343.1 or WP_012384102.1.
- But-2-enoyl-[acyl-carrier protein] + H+ + Nicotinamide adenine dinucleotide phosphate - reduced → Butyryl-ACP (n-C4:0ACP) + Nicotinamide adenine dinucleotide phosphate in the cytosol. Enoyl-[acyl-carrier-protein] reductase (NADPH) (n-C4:0) (EC 2.3.1.86), encoded by WP_012383343.1 or WP_012384102.1.
- 2 D-Alanine + ATP ⇌ ADP + D-Alanyl-D-alanine + H+ + Phosphate in the cytosol. D-alanine-D-alanine ligase (reversible) (EC 6.3.2.4), encoded by WP_012383703.1.
- D-Alanyl-D-alanine + ATP + UDP-N-acetylmuramoyl-L-alanyl-D-gamma-glutamyl-meso-2,6-diaminopimelate → ADP + H+ + Phosphate + UDP-N-acetylmuramoyl-L-alanyl-D-glutamyl-meso-2,6-diaminopimeloyl-D-alanyl-D-alanine in the cytosol. UDP-N-acetylmuramoyl-L-alanyl-D-glutamyl-meso-2,6-diaminopimeloyl-D-alanyl-D-alanine synthetase (EC 6.3.2.10), encoded by WP_012383696.1.
- Undecaprenyl phosphate + UDP-N-acetylmuramoyl-L-alanyl-D-glutamyl-meso-2,6-diaminopimeloyl-D-alanyl-D-alanine → Undecaprenyl-diphospho-N-acetylmuramoyl-L-alanyl-D-glutamyl-meso-2,6-diaminopimeloyl-D-alanyl-D-alanine + UMP in the cytosol. Phospho-N-acetylmuramoyl-pentapeptide-transferase (meso-2,6-diaminopimelate) (EC 2.7.8.13), encoded by WP_012383697.1.
- UDP-N-acetyl-D-glucosamine + Undecaprenyl-diphospho-N-acetylmuramoyl-L-alanyl-D-glutamyl-meso-2,6-diaminopimeloyl-D-alanyl-D-alanine → H+ + Undecaprenyl-diphospho-N-acetylmuramoyl-(N-acetylglucosamine)-L-ala-D-glu-meso-2,6-diaminopimeloyl-D-ala-D-ala + UDP in the cytosol. UDP-N-acetylglucosamine-N-acetylmuramyl-(pentapeptide)pyrophosphoryl-undecaprenol N-acetylglucosamine transferase (EC 2.4.1.227), encoded by WP_012383700.1.
- Ethanolamine → Acetaldehyde + Ammonium in the cytosol. Ethanolamine ammonia-lyase (EC 4.3.1.7), encoded by WP_012383082.1 and WP_012383083.1.
- ATP [cytosol] + Coenzyme A [cytosol] + Decanoate (n-C10:0) [periplasm] + H+ [periplasm] → AMP [cytosol] + Decanoyl-CoA (n-C10:0CoA) [cytosol] + H+ [cytosol] + Diphosphate [cytosol]. Fatty-acid-CoA ligase (decanoate transport via vectoral Co-A coupling), encoded by WP_012386341.1.
- Decanoyl-CoA (n-C10:0CoA) + H2O → Coenzyme A + Decanoate (n-C10:0) + H+ in the cytosol. Fatty-acid-CoA thioesterase (decanoate) (EC 3.1.2.2), encoded by WP_012385655.1.
- ATP [cytosol] + Coenzyme A [cytosol] + Dodecanoate (n-C12:0) [periplasm] + H+ [periplasm] → AMP [cytosol] + Dodecanoyl-CoA (n-C12:0CoA) [cytosol] + H+ [cytosol] + Diphosphate [cytosol]. Fatty-acid-CoA ligase (dodecanoate transport via vectoral Co-A coupling), encoded by WP_012386341.1.
- Dodecanoyl-CoA (n-C12:0CoA) + H2O → Coenzyme A + Dodecanoate (n-C12:0) + H+ in the cytosol. Fatty-acid-CoA thioesterase (dodecanoate) (EC 3.1.2.2), encoded by WP_012385655.1.
- ATP [cytosol] + Coenzyme A [cytosol] + H+ [periplasm] + Tetradecanoate (n-C14:0) [periplasm] → AMP [cytosol] + H+ [cytosol] + Diphosphate [cytosol] + Tetradecanoyl-CoA (n-C14:0CoA) [cytosol]. Fatty-acid-CoA ligase (tetradecanoate transport via vectoral Co-A coupling), encoded by WP_012386341.1.
- H2O + Tetradecanoyl-CoA (n-C14:0CoA) → Coenzyme A + H+ + Tetradecanoate (n-C14:0) in the cytosol. Fatty-acid-CoA thioesterase (tetradecanoate) (EC 3.1.2.2), encoded by WP_012384280.1 or WP_012385655.1.
- ATP [cytosol] + Coenzyme A [cytosol] + H+ [periplasm] + Tetradecenoate (n-C14:1) [periplasm] → AMP [cytosol] + H+ [cytosol] + Diphosphate [cytosol] + Tetradecenoyl-CoA (n-C14:1CoA) [cytosol]. Fatty-acid-CoA ligase (tetradecenoate transport via vectoral Co-A coupling), encoded by WP_012386341.1.
- H2O + Tetradecenoyl-CoA (n-C14:1CoA) → Coenzyme A + H+ + Tetradecenoate (n-C14:1) in the cytosol. Fatty-acid-CoA thioesterase (tetradecenoate), encoded by WP_012385655.1.
- ATP [cytosol] + Coenzyme A [cytosol] + H+ [periplasm] + Hexadecanoate (n-C16:0) [periplasm] → AMP [cytosol] + H+ [cytosol] + Palmitoyl-CoA (n-C16:0CoA) [cytosol] + Diphosphate [cytosol]. Fatty-acid-CoA ligase (hexadecanoate transport via vectoral Co-A coupling), encoded by WP_012386341.1.
- H2O + Palmitoyl-CoA (n-C16:0CoA) → Coenzyme A + H+ + Hexadecanoate (n-C16:0) in the cytosol. Fatty-acid-CoA thioesterase (hexadecanoate) (EC 3.1.2.22), encoded by WP_012384280.1 or WP_012385655.1.
- ATP [cytosol] + Coenzyme A [cytosol] + H+ [periplasm] + Hexadecenoate (n-C16:1) [periplasm] → AMP [cytosol] + H+ [cytosol] + Hexadecenoyl-CoA (n-C16:1CoA) [cytosol] + Diphosphate [cytosol]. Fatty-acid-CoA ligase (hexadecenoate transport via vectoral Co-A coupling), encoded by WP_012386341.1.
- H2O + Hexadecenoyl-CoA (n-C16:1CoA) → Coenzyme A + H+ + Hexadecenoate (n-C16:1) in the cytosol. Fatty-acid-CoA thioesterase (hexadecenoate), encoded by WP_012384280.1 or WP_012385655.1.
- ATP [cytosol] + Coenzyme A [cytosol] + H+ [periplasm] + Octadecanoate (n-C18:0) [periplasm] → AMP [cytosol] + H+ [cytosol] + Diphosphate [cytosol] + Stearoyl-CoA (n-C18:0CoA) [cytosol]. Fatty-acid-CoA ligase (octadecanoate transport via vectoral Co-A coupling), encoded by WP_012386341.1.
- H2O + Stearoyl-CoA (n-C18:0CoA) → Coenzyme A + H+ + Octadecanoate (n-C18:0) in the cytosol. Fatty-acid-CoA thioesterase (octadecanoate) (EC 3.1.2.2), encoded by WP_012385655.1.
- ATP [cytosol] + Coenzyme A [cytosol] + H+ [periplasm] + Octadecenoate (n-C18:1) [periplasm] → AMP [cytosol] + H+ [cytosol] + Octadecenoyl-CoA (n-C18:1CoA) [cytosol] + Diphosphate [cytosol]. Fatty-acid-CoA ligase (octadecenoate transport via vectoral Co-A coupling), encoded by WP_012386341.1.
- H2O + Octadecenoyl-CoA (n-C18:1CoA) → Coenzyme A + H+ + Octadecenoate (n-C18:1) in the cytosol. Fatty-acid-CoA thioesterase (octadecenoate), encoded by WP_012385655.1.
- ATP [cytosol] + Coenzyme A [cytosol] + H+ [periplasm] + Hexanoate (n-C6:0) [periplasm] → AMP [cytosol] + H+ [cytosol] + Hexanoyl-CoA (n-C6:0CoA) [cytosol] + Diphosphate [cytosol]. Fatty-acid-CoA ligase (hexanoate transport via vectoral Co-A coupling), encoded by WP_012386341.1.
- H2O + Hexanoyl-CoA (n-C6:0CoA) → Coenzyme A + H+ + Hexanoate (n-C6:0) in the cytosol. Fatty-acid-CoA thioesterase (hexanoate), encoded by WP_012385655.1.
- ATP [cytosol] + Coenzyme A [cytosol] + H+ [periplasm] + Octanoate (n-C8:0) [periplasm] → AMP [cytosol] + H+ [cytosol] + Octanoyl-CoA (n-C8:0CoA) [cytosol] + Diphosphate [cytosol]. Fatty-acid-CoA ligase (octanoate transport via vectoral Co-A coupling), encoded by WP_012386341.1.
- H2O + Octanoyl-CoA (n-C8:0CoA) → Coenzyme A + H+ + Octanoate (n-C8:0) in the cytosol. Fatty-acid-CoA thioesterase (octanoate), encoded by WP_012385655.1.
- Acetyl-CoA + D-Glucosamine 1-phosphate → N-Acetyl-D-glucosamine 1-phosphate + Coenzyme A + H+ in the cytosol. Glucosamine-1-phosphate N-acetyltransferase (EC 2.3.1.157), encoded by WP_012384787.1.
- N-Acetyl-D-glucosamine 1-phosphate + H+ + UTP → Diphosphate + UDP-N-acetyl-D-glucosamine in the cytosol. UDP-N-acetylglucosamine diphosphorylase (EC 2.7.7.23), encoded by WP_012384787.1.
- Phosphoenolpyruvate + UDP-N-acetyl-D-glucosamine → Phosphate + UDP-N-acetyl-3-O-(1-carboxyvinyl)-D-glucosamine in the cytosol. UDP-N-acetylglucosamine 1-carboxyvinyltransferase (EC 2.5.1.7), encoded by WP_012385643.1.
- H+ + Nicotinamide adenine dinucleotide phosphate - reduced + UDP-N-acetyl-3-O-(1-carboxyvinyl)-D-glucosamine → Nicotinamide adenine dinucleotide phosphate + UDP-N-acetylmuramate in the cytosol. UDP-N-acetylenolpyruvoylglucosamine reductase (EC 1.3.1.98), encoded by WP_012383702.1.
- L-Alanine + ATP + UDP-N-acetylmuramate → ADP + H+ + Phosphate + UDP-N-acetylmuramoyl-L-alanine in the cytosol. UDP-N-acetylmuramoyl-L-alanine synthetase (EC 6.3.2.8), encoded by WP_012383701.1.
- ATP + D-Glutamate + UDP-N-acetylmuramoyl-L-alanine → ADP + H+ + Phosphate + UDP-N-acetylmuramoyl-L-alanyl-D-glutamate in the cytosol. UDP-N-acetylmuramoyl-L-alanyl-D-glutamate synthetase (EC 6.3.2.9), encoded by WP_012383698.1.
- Meso-2,6-Diaminoheptanedioate + ATP + UDP-N-acetylmuramoyl-L-alanyl-D-glutamate → ADP + H+ + Phosphate + UDP-N-acetylmuramoyl-L-alanyl-D-gamma-glutamyl-meso-2,6-diaminopimelate in the cytosol. UDP-N-acetylmuramoyl-L-alanyl-D-glutamyl-meso-2,6-diaminopimelate synthetase (EC 6.3.2.13), encoded by WP_012383695.1.
- CTP + D-Glucose 1-phosphate + H+ ⇌ Diphosphate + CDP-glucose in the cytosol. Alpha-D-glucose cytidylyltransferase (EC 2.7.7.33), no gene assigned.
- CDP-glucose → H2O + CDP-4-dehydro-6-deoxy-D-glucose in the cytosol. CDP glucose 4 6 dehydratase (EC 4.2.1.45), no gene assigned.
- H+ + Nicotinamide adenine dinucleotide - reduced + CDP-4-dehydro-6-deoxy-D-glucose → H2O + Nicotinamide adenine dinucleotide + CDP-4-dehydro-3-6-dideoxy-D-glucose in the cytosol. CDP 4 dehydro 6 deoxyglucose reductase, no gene assigned.
- H+ + Nicotinamide adenine dinucleotide - reduced + CDP-4-dehydro-3-6-dideoxy-D-glucose → Nicotinamide adenine dinucleotide + CDP-abequose in the cytosol. CDP abequose synthase, no gene assigned.
- CDP-abequose + Undecaprenyl diphosphate galactose-rhamnose-mannose → CDP + H+ + Undecaprenyl diphosphate galactose-rhamnose-mannose-abequose in the cytosol. Abequosyl transferase, no gene assigned.
- Acetyl-CoA + Undecaprenyl diphosphate galactose-rhamnose-mannose-abequose → Coenzyme A + Undecaprenyl diphosphate galactose-rhamnose-mannose-abequose-acetyl in the cytosol. O-antigen Acetyl-Transferase, no gene assigned.
- DTTP + D-Glucose 1-phosphate + H+ → DTDPglucose + Diphosphate in the cytosol. Glucose-1-phosphate thymidylyltransferase (EC 2.7.7.24), encoded by WP_012383224.1 or WP_012383605.1.
- DTDPglucose → DTDP-4-dehydro-6-deoxy-D-glucose + H2O in the cytosol. DTDPglucose 4,6-dehydratase (EC 4.2.1.46), encoded by WP_012383604.1 or WP_050764216.1.
- DTDP-4-dehydro-6-deoxy-D-glucose → DTDP-4-dehydro-6-deoxy-L-mannose in the cytosol. DTDP-4-dehydrorhamnose 3,5-epimerase (EC 5.1.3.13), encoded by WP_012386408.1.
- DTDP-4-dehydro-6-deoxy-L-mannose + H+ + Nicotinamide adenine dinucleotide phosphate - reduced → DTDP-L-rhamnose + Nicotinamide adenine dinucleotide phosphate in the cytosol. DTDP-4-dehydrorhamnose reductase (EC 1.1.1.133), encoded by WP_012386406.1.
- DTDP-L-rhamnose + Undecaprenyl diphosphate galactose → DTDP + H+ + Undecaprenyl diphosphate galactose-rhamnose in the cytosol. Rhamnosyl transferase, no gene assigned.
- GDP-D-mannose + Undecaprenyl diphosphate galactose-rhamnose → GDP + H+ + Undecaprenyl diphosphate galactose-rhamnose-mannose in the cytosol. Mannosyl transferase, no gene assigned.
- D-Glucose 1-phosphate + H+ + UTP → Diphosphate + UDPglucose in the cytosol. UTP-glucose-1-phosphate uridylyltransferase (irreversible) (EC 2.7.7.9), encoded by WP_012383446.1.
- H2O + 2 Nicotinamide adenine dinucleotide + UDPglucose → 3 H+ + 2 Nicotinamide adenine dinucleotide - reduced + UDP-D-glucuronate in the cytosol. UDPglucose 6-dehydrogenase (EC 1.1.1.22), encoded by WP_012383802.1.
- D-Fructose 6-phosphate + L-Glutamine → D-Glucosamine 6-phosphate + L-Glutamate in the cytosol. Glutamine-fructose-6-phosphate transaminase (EC 2.6.1.16), encoded by WP_012384786.1.
- D-Glucosamine 1-phosphate ⇌ D-Glucosamine 6-phosphate in the cytosol. Phosphoglucosamine mutase (EC 5.4.2.10), encoded by WP_012386535.1.
- D-Glutamate ⇌ L-Glutamate in the cytosol. Glutamate racemase (EC 5.1.1.3), encoded by WP_012384323.1.
- H2O + Two disacharide linked murein units, pentapeptide crosslinked tetrapeptide (A2pm->D-ala) (middle of chain) → D-Alanine + Two disacharide linked murein units, tetrapeptide corsslinked tetrapeptide (A2pm->D-ala) (middle of chain) in the extracellular space. Murein D,D-carboxypeptidase (murein5px4p) (periplasm) (EC 3.4.16.4), encoded by WP_081433711.1.
- H2O + Three disacharide linked murein units (pentapeptide crosslinked tetrapeptide (A2pm->D-ala) tetrapeptide corsslinked tetrapeptide (A2pm->D-ala)) (middle of chain) → D-Alanine + Three disacharide linked murein units (tetrapeptide crosslinked tetrapeptide (A2pm->D-ala) & tetrapeptide corsslinked tetrapeptide (A2pm->D-ala)) (middle of chain) in the extracellular space. Murein D,D-carboxypeptidase (murein5px4px4p) (periplasm) (EC 3.4.16.4), encoded by WP_081433711.1.
- H2O + Two linked disacharide pentapeptide murein units (uncrosslinked, middle of chain) → D-Alanine + Two linked disacharide pentapeptide and tetrapeptide murein units (uncrosslinked, middle of chain) in the extracellular space. Murein D,D-carboxypeptidase (murein5p5p) (periplasm) (EC 3.4.16.4), encoded by WP_081433711.1.
- H2O + Two linked disacharide pentapeptide and tetrapeptide murein units (uncrosslinked, middle of chain) → D-Alanine + Two linked disacharide tetrapeptide murein units (uncrosslinked, middle of chain) in the extracellular space. Murein D,D-carboxypeptidase (murein5p4p) (periplasm) (EC 3.4.16.4), encoded by WP_081433711.1.
- H2O + Two linked disacharide pentapeptide and tripeptide murein units (uncrosslinked, middle of chain) → D-Alanine + Two linked disacharide tetrapeptide and tripeptide murein units (uncrosslinked, middle of chain) in the extracellular space. Murein D,D-carboxypeptidase (murein5p3p) (periplasm) (EC 3.4.16.4), encoded by WP_081433711.1.
- H2O + 1D-myo-Inositol 1-phosphate → Myo-Inositol + Phosphate in the cytosol. Myo-inositol 1-phosphatase (EC 3.1.3.25), encoded by WP_012383921.1 or WP_012386124.1 or WP_012386542.1.
- H2O + Undecaprenyl diphosphate → H+ + Phosphate + Undecaprenyl phosphate in the cytosol. Undecaprenyl-diphosphatase, encoded by WP_012383347.1.
- 2 H+ + Undecaprenyl phosphate + UDPgalactose → UMP + Undecaprenyl diphosphate galactose in the cytosol. Undecaprenol-phosphate galactosephosphotransferase, no gene assigned.
- GDP-D-mannose + H2O → GMP + 2 H+ + D-Mannose 1-phosphate in the cytosol. GDP-mannose phyrophosphatase (EC 3.6.1.21), encoded by WP_012383869.1.
- GDP + H+ + D-Mannose 1-phosphate → GDP-D-mannose + Phosphate in the cytosol. Mannose-1-phosphate guanylyltransferase (GDP) (EC 2.7.7.22), encoded by WP_012384191.1.

Genes: WP_012383345.1, WP_012386394.1, WP_012383437.1, WP_012385265.1, WP_012385811.1, WP_012383344.1, WP_012385263.1, WP_012386392.1, WP_041778150.1, WP_012383859.1, WP_081433764.1, WP_012383703.1, WP_012383343.1, WP_012384102.1, WP_012385068.1, WP_012383082.1, WP_012383083.1, WP_012385655.1, WP_012384280.1, WP_012386341.1, WP_012384787.1, WP_012383224.1, WP_012383605.1, WP_012383446.1, WP_012383869.1, WP_012384786.1, WP_012384323.1, WP_012384191.1, WP_081433711.1, WP_012383921.1, WP_012386124.1, WP_012386542.1, WP_012383697.1, WP_012386535.1, WP_012386408.1, WP_012386406.1, WP_012383604.1, WP_050764216.1, WP_012383695.1, WP_012385643.1, WP_012383700.1, WP_012383698.1, WP_012383701.1, WP_012383702.1, WP_012383347.1, WP_012383802.1, WP_012383696.1